One subsystem of EMBL GEMs Bartonella birtlesii IBS 325, a genome-scale metabolic model of Bartonella birtlesii IBS 325: 93 reactions and 18 genes.
The model file names no subsystems; reactions are grouped by the subsystem or pathway that their identifiers have in BiGG, VMH, KEGG or MetaCyc, so a group may be only a fragment of its pathway.

1. 1,2 diacylglycerol transport via flipping (periplasm to cytoplasm, n-C12:0)
   1,2-Diacyl-sn-glycerol (didodecanoyl, n-C12:0) [periplasm] → 1,2-Diacyl-sn-glycerol (didodecanoyl, n-C12:0) [cytosol]

2. 1,2 diacylglycerol transport via flipping (periplasm to cytoplasm, n-C14:1)
   1,2-Diacyl-sn-glycerol (ditetradec-7-enoyl, n-C14:1) [periplasm] → 1,2-Diacyl-sn-glycerol (ditetradec-7-enoyl, n-C14:1) [cytosol]

3. 1,2 diacylglycerol transport via flipping (periplasm to cytoplasm, n-C16:1)
   1,2-Diacyl-sn-glycerol (dihexadec-9-enoyl, n-C16:1) [periplasm] → 1,2-Diacyl-sn-glycerol (dihexadec-9-enoyl, n-C16:1) [cytosol]

4. 1,2 diacylglycerol transport via flipping (periplasm to cytoplasm, n-C18:0)
   1,2-Diacyl-sn-glycerol (dioctadecanoyl, n-C18:0) [periplasm] → 1,2-Diacyl-sn-glycerol (dioctadecanoyl, n-C18:0) [cytosol]

5. 1,2 diacylglycerol transport via flipping (periplasm to cytoplasm, n-C18:1)
   1,2-Diacyl-sn-glycerol (dioctadec-11-enoyl, n-C18:1) [periplasm] → 1,2-Diacyl-sn-glycerol (dioctadec-11-enoyl, n-C18:1) [cytosol]

6. 2-Acyl-sn-glycero-3-phosphatidate (n-C14:0) transporter via facilitated diffusion (periplasm)
   2-tetradecanoyl-sn-glycerol 3-phosphate [periplasm] → 2-tetradecanoyl-sn-glycerol 3-phosphate [cytosol]

7. 2-Acyl-sn-glycero-3-phosphoethanolamine (n-C12:0) transporter via facilitated diffusion (periplasm)
   2-Acyl-sn-glycero-3-phosphoethanolamine (n-C12:0) [periplasm] → 2-Acyl-sn-glycero-3-phosphoethanolamine (n-C12:0) [cytosol]

8. 2-Acyl-sn-glycero-3-phosphoethanolamine (n-C14:0) transporter via facilitated diffusion (periplasm)
   2-Acyl-sn-glycero-3-phosphoethanolamine (n-C14:0) [periplasm] → 2-Acyl-sn-glycero-3-phosphoethanolamine (n-C14:0) [cytosol]

9. 2-Acyl-sn-glycero-3-phosphoethanolamine (n-C18:0) transporter via facilitated diffusion (periplasm)
   2-Acyl-sn-glycero-3-phosphoethanolamine (n-C18:0) [periplasm] → 2-Acyl-sn-glycero-3-phosphoethanolamine (n-C18:0) [cytosol]

10. 2-Acyl-sn-glycero-3-phosphoglycerol (n-C14:0) transporter via facilitated diffusion (periplasm)
   2-Acyl-sn-glycero-3-phosphoglycerol (n-C14:0) [periplasm] → 2-Acyl-sn-glycero-3-phosphoglycerol (n-C14:0) [cytosol]

11. 2-Acyl-sn-glycero-3-phosphoglycerol (n-C16:1) transporter via facilitated diffusion (periplasm)
   2-Acyl-sn-glycero-3-phosphoglycerol (n-C16:1) [periplasm] → 2-Acyl-sn-glycero-3-phosphoglycerol (n-C16:1) [cytosol]

12. 3OXOADPt LPAREN pp RPAREN
   H+ [periplasm] + 3-Oxoadipate [periplasm] ⇌ H+ [cytosol] + 3-Oxoadipate [cytosol]
   Genes: WP_006590257.1

13. 5-Dehydro-D-gluconate transport via proton symport, reversible (periplasm)
   5-Dehydro-D-gluconate [periplasm] + H+ [periplasm] ⇌ 5-Dehydro-D-gluconate [cytosol] + H+ [cytosol]

14. Acetate reversible transport via proton symport (periplasm)
   Acetate [periplasm] + H+ [periplasm] ⇌ Acetate [cytosol] + H+ [cytosol]

15. 2-oxoglutarate reversible transport via symport (periplasm)
   2-Oxoglutarate [periplasm] + H+ [periplasm] ⇌ 2-Oxoglutarate [cytosol] + H+ [cytosol]
   Genes: WP_006590257.1

16. L-alanine transport in via proton symport (periplasm)
   L-Alanine [periplasm] + H+ [periplasm] → L-Alanine [cytosol] + H+ [cytosol]
   Genes: WP_006590268.1

17. L-arginine transport via ABC system (periplasm), EC 3.6.3.21
   ATP [cytosol] + H2O [cytosol] + L-Arginine [periplasm] → ADP [cytosol] + L-Arginine [cytosol] + H+ [cytosol] + Phosphate [cytosol]

18. Arginine/agmatine antiport (periplasm)
   Agmatine [cytosol] + L-Arginine [periplasm] ⇌ L-Arginine [cytosol] + Agmatine [periplasm]

19. L-aspartate transport in via proton symport (periplasm)
   L-Aspartate [periplasm] + H+ [periplasm] → L-Aspartate [cytosol] + H+ [cytosol]

20. Beta-alanine transport in via proton symport (periplasm)
   Beta-Alanine [periplasm] + H+ [periplasm] → Beta-Alanine [cytosol] + H+ [cytosol]
   Genes: WP_006590268.1

21. Butyrate transport via proton symport, reversible (periplasm)
   Butyrate (n-C4:0) [periplasm] + H+ [periplasm] ⇌ Butyrate (n-C4:0) [cytosol] + H+ [cytosol]

22. CO2 transporter via diffusion (periplasm)
   CO2 [periplasm] ⇌ CO2 [cytosol]
   Genes: none (spontaneous)

23. D-alanine transport in via proton symport (periplasm)
   D-Alanine [periplasm] + H+ [periplasm] → D-Alanine [cytosol] + H+ [cytosol]
   Genes: WP_006590268.1

24. D-arabinose transport via proton antiport (periplasm)
   H+ [periplasm] + D Arabinose [cytosol] → H+ [cytosol] + D Arabinose [periplasm]
   Genes: WP_081495268.1

25. D-serine transport in via proton symport (periplasm)
   H+ [periplasm] + D-Serine [periplasm] → H+ [cytosol] + D-Serine [cytosol]
   Genes: WP_006590268.1

26. Ethanol reversible transport via diffusion (periplasm)
   Ethanol [periplasm] ⇌ Ethanol [cytosol]
   Genes: none (spontaneous)

27. Iron (II) transport via ABC system (GTP) (periplasm)
   GTP [cytosol] + H2O [cytosol] + Fe2+ [periplasm] → Fe2+ [cytosol] + GDP [cytosol] + H+ [cytosol] + Phosphate [cytosol]
   Genes: WP_006588945.1

28. Iron (III) transport via ABC system (GTP) (periplasm)
   GTP [cytosol] + H2O [cytosol] + Fe3+ [periplasm] → Fe3+ [cytosol] + GDP [cytosol] + H+ [cytosol] + Phosphate [cytosol]
   Genes: WP_006588945.1

29. Enterochelin transport (secretion)
   Enterochelin [cytosol] + H+ [periplasm] → H+ [cytosol] + Enterochelin [periplasm]

30. Sn-glycerol-3-phosphocholine transport via ABC system (periplasm)
   ATP [cytosol] + H2O [cytosol] + Sn-Glycero-3-phosphocholine [periplasm] → ADP [cytosol] + Sn-Glycero-3-phosphocholine [cytosol] + H+ [cytosol] + Phosphate [cytosol]
   Genes: WP_006588980.1 and WP_006588981.1 and WP_006588982.1 and WP_006588983.1

31. Sn-glycerol-3-phosphoethanolamine transport via ABC system (periplasm)
   ATP [cytosol] + H2O [cytosol] + Sn-Glycero-3-phosphoethanolamine [periplasm] → ADP [cytosol] + Sn-Glycero-3-phosphoethanolamine [cytosol] + H+ [cytosol] + Phosphate [cytosol]
   Genes: WP_006588980.1 and WP_006588981.1 and WP_006588982.1 and WP_006588983.1

32. Sn-glycerol-3-phosphoglycerol transport via ABC system (periplasm)
   ATP [cytosol] + H2O [cytosol] + Glycerophosphoglycerol [periplasm] → ADP [cytosol] + Glycerophosphoglycerol [cytosol] + H+ [cytosol] + Phosphate [cytosol]
   Genes: WP_006588980.1 and WP_006588981.1 and WP_006588982.1 and WP_006588983.1

33. Sn-glycerol-3-phosphoethanolamine transport via ABC system (periplasm)
   ATP [cytosol] + H2O [cytosol] + Sn-Glycero-3-phospho-1-inositol [periplasm] → ADP [cytosol] + Sn-Glycero-3-phospho-1-inositol [cytosol] + H+ [cytosol] + Phosphate [cytosol]
   Genes: WP_006588980.1 and WP_006588981.1 and WP_006588982.1 and WP_006588983.1

34. Sn-glycerol-3-phosphoserine transport via ABC system (periplasm)
   ATP [cytosol] + H2O [cytosol] + Glycerophosphoserine [periplasm] → ADP [cytosol] + Glycerophosphoserine [cytosol] + H+ [cytosol] + Phosphate [cytosol]
   Genes: WP_006588980.1 and WP_006588981.1 and WP_006588982.1 and WP_006588983.1

35. D-glucuronate transport via proton symport, reversible (periplasm)
   D-Glucuronate [periplasm] + H+ [periplasm] ⇌ D-Glucuronate [cytosol] + H+ [cytosol]

36. Sn-Glycerol 2-phosphate transport via ABC system (periplasm)
   ATP [cytosol] + H2O [cytosol] + Glycerol 2-phosphate [periplasm] → ADP [cytosol] + Glycerol 2-phosphate [cytosol] + H+ [cytosol] + Phosphate [cytosol]
   Genes: WP_006588980.1 and WP_006588981.1 and WP_006588982.1 and WP_006588983.1

37. Sn-Glycerol 3-phosphate transport via ABC system (periplasm), EC 3.6.3.20
   ATP [cytosol] + H2O [cytosol] + Glycerol 3-phosphate [periplasm] → ADP [cytosol] + Glycerol 3-phosphate [cytosol] + H+ [cytosol] + Phosphate [cytosol]
   Genes: WP_006588980.1 and WP_006588981.1 and WP_006588982.1 and WP_006588983.1

38. Glycerol transport via channel (periplasm)
   Glycerol [cytosol] ⇌ Glycerol [periplasm]
   Genes: none (spontaneous)

39. Glycine transport in via proton symport (periplasm)
   Glycine [periplasm] + H+ [periplasm] → Glycine [cytosol] + H+ [cytosol]
   Genes: WP_006590268.1

40. H2O transport via diffusion (periplasm)
   H2O [periplasm] ⇌ H2O [cytosol]
   Genes: none (spontaneous)

41. H2s transport (periplasm)
   Hydrogen sulfide [cytosol] → Hydrogen sulfide [periplasm]
   Genes: none (spontaneous)

42. Hydrogen transport diffusion (periplasm)
   H2 [periplasm] ⇌ H2 [cytosol]
   Genes: none (spontaneous)

43. L-histidine reversible transport via proton symport (periplasm)
   H+ [periplasm] + L-Histidine [periplasm] ⇌ H+ [cytosol] + L-Histidine [cytosol]
   Genes: WP_006589139.1

44. L-isoleucine reversible transport via proton symport (periplasm)
   H+ [periplasm] + L-Isoleucine [periplasm] ⇌ H+ [cytosol] + L-Isoleucine [cytosol]

45. KDO(2)-lipid IV A transport via ABC system (periplasm)
   ATP [cytosol] + H2O [cytosol] + KDO(2)-lipid IV(A) [cytosol] → ADP [cytosol] + H+ [cytosol] + Phosphate [cytosol] + KDO(2)-lipid IV(A) [periplasm]
   Genes: WP_006590006.1 or WP_017196337.1

46. L-leucine reversible transport via proton symport (periplasm)
   H+ [periplasm] + L-Leucine [periplasm] ⇌ H+ [cytosol] + L-Leucine [cytosol]

47. Methanol reversible transport via diffusion (periplasm)
   Methanol [periplasm] ⇌ Methanol [cytosol]
   Genes: none (spontaneous)

48. Oxalate:Formate antiporter (periplasm)
   Formate [cytosol] + Oxalate [periplasm] ⇌ Oxalate [cytosol] + Formate [periplasm]

49. Phosphatidate transport via ABC system (n-C12:0, periplasm)
   ATP [cytosol] + H2O [cytosol] + 1,2-didodecanoyl-sn-glycerol 3-phosphate [cytosol] → ADP [cytosol] + H+ [cytosol] + Phosphate [cytosol] + 1,2-didodecanoyl-sn-glycerol 3-phosphate [periplasm]
   Genes: WP_006590006.1 or WP_017196337.1

50. Phosphatidate transport via ABC system (n-C14:0, periplasm)
   ATP [cytosol] + H2O [cytosol] + 1,2-ditetradecanoyl-sn-glycerol 3-phosphate [cytosol] → ADP [cytosol] + H+ [cytosol] + Phosphate [cytosol] + 1,2-ditetradecanoyl-sn-glycerol 3-phosphate [periplasm]
   Genes: WP_006590006.1 or WP_017196337.1

51. Phosphatidate transport via ABC system (n-C14:1, periplasm)
   ATP [cytosol] + H2O [cytosol] + 1,2-ditetradec-7-enoyl-sn-glycerol 3-phosphate [cytosol] → ADP [cytosol] + H+ [cytosol] + Phosphate [cytosol] + 1,2-ditetradec-7-enoyl-sn-glycerol 3-phosphate [periplasm]
   Genes: WP_006590006.1 or WP_017196337.1

52. Phosphatidate transport via ABC system (n-C16:0, periplasm)
   ATP [cytosol] + H2O [cytosol] + 1,2-dihexadecanoyl-sn-glycerol 3-phosphate [cytosol] → ADP [cytosol] + H+ [cytosol] + Phosphate [cytosol] + 1,2-dihexadecanoyl-sn-glycerol 3-phosphate [periplasm]
   Genes: WP_006590006.1 or WP_017196337.1

53. Phosphatidate transport via ABC system (n-C16:1, periplasm)
   ATP [cytosol] + H2O [cytosol] + 1,2-dihexadec-9-enoyl-sn-glycerol 3-phosphate [cytosol] → ADP [cytosol] + H+ [cytosol] + Phosphate [cytosol] + 1,2-dihexadec-9-enoyl-sn-glycerol 3-phosphate [periplasm]
   Genes: WP_006590006.1 or WP_017196337.1

54. Phosphatidate transport via ABC system (n-C18:0, periplasm)
   ATP [cytosol] + H2O [cytosol] + 1,2-dioctadecanoyl-sn-glycerol 3-phosphate [cytosol] → ADP [cytosol] + H+ [cytosol] + Phosphate [cytosol] + 1,2-dioctadecanoyl-sn-glycerol 3-phosphate [periplasm]
   Genes: WP_006590006.1 or WP_017196337.1

55. Phosphatidate transport via ABC system (n-C18:1, periplasm)
   ATP [cytosol] + H2O [cytosol] + 1,2-dioctadec-11-enoyl-sn-glycerol 3-phosphate [cytosol] → ADP [cytosol] + H+ [cytosol] + Phosphate [cytosol] + 1,2-dioctadec-11-enoyl-sn-glycerol 3-phosphate [periplasm]
   Genes: WP_006590006.1 or WP_017196337.1

56. Phosphatidylethanolamine transport via ABC system (n-C12:0, periplasm)
   ATP [cytosol] + H2O [cytosol] + Phosphatidylethanolamine (didodecanoyl, n-C12:0) [cytosol] → ADP [cytosol] + H+ [cytosol] + Phosphate [cytosol] + Phosphatidylethanolamine (didodecanoyl, n-C12:0) [periplasm]
   Genes: WP_006590006.1 or WP_017196337.1

57. Phosphatidylethanolamine transport via ABC system (n-C14:0, periplasm)
   ATP [cytosol] + H2O [cytosol] + Phosphatidylethanolamine (ditetradecanoyl, n-C14:0) [cytosol] → ADP [cytosol] + H+ [cytosol] + Phosphate [cytosol] + Phosphatidylethanolamine (ditetradecanoyl, n-C14:0) [periplasm]
   Genes: WP_006590006.1 or WP_017196337.1

58. Phosphatidylethanolamine transport via ABC system (n-C16:0, periplasm)
   ATP [cytosol] + H2O [cytosol] + Phosphatidylethanolamine (dihexadecanoyl, n-C16:0) [cytosol] → ADP [cytosol] + H+ [cytosol] + Phosphate [cytosol] + Phosphatidylethanolamine (dihexadecanoyl, n-C16:0) [periplasm]
   Genes: WP_006590006.1 or WP_017196337.1

59. Phosphatidylethanolamine transport via ABC system (n-C16:1, periplasm)
   ATP [cytosol] + H2O [cytosol] + Phosphatidylethanolamine (dihexadec-9enoyl, n-C16:1) [cytosol] → ADP [cytosol] + H+ [cytosol] + Phosphate [cytosol] + Phosphatidylethanolamine (dihexadec-9enoyl, n-C16:1) [periplasm]
   Genes: WP_006590006.1 or WP_017196337.1

60. Phosphatidylethanolamine transport via ABC system (n-C18:0, periplasm)
   ATP [cytosol] + H2O [cytosol] + Phosphatidylethanolamine (dioctadecanoyl, n-C18:0) [cytosol] → ADP [cytosol] + H+ [cytosol] + Phosphate [cytosol] + Phosphatidylethanolamine (dioctadecanoyl, n-C18:0) [periplasm]
   Genes: WP_006590006.1 or WP_017196337.1

61. Phosphatidylethanolamine transport via ABC system (n-C18:1, periplasm)
   ATP [cytosol] + H2O [cytosol] + Phosphatidylethanolamine (dioctadec-11-enoyl, n-C18:1) [cytosol] → ADP [cytosol] + H+ [cytosol] + Phosphate [cytosol] + Phosphatidylethanolamine (dioctadec-11-enoyl, n-C18:1) [periplasm]
   Genes: WP_006590006.1 or WP_017196337.1

62. Phosphatidylglycerol transport via ABC system (n-C12:0, periplasm)
   ATP [cytosol] + H2O [cytosol] + Phosphatidylglycerol (didodecanoyl, n-C12:0) [cytosol] → ADP [cytosol] + H+ [cytosol] + Phosphate [cytosol] + Phosphatidylglycerol (didodecanoyl, n-C12:0) [periplasm]
   Genes: WP_006590006.1 or WP_017196337.1

63. Phosphatidylglycerol transport via ABC system (n-C14:0, periplasm)
   ATP [cytosol] + H2O [cytosol] + Phosphatidylglycerol (ditetradecanoyl, n-C14:0) [cytosol] → ADP [cytosol] + H+ [cytosol] + Phosphate [cytosol] + Phosphatidylglycerol (ditetradecanoyl, n-C14:0) [periplasm]
   Genes: WP_006590006.1 or WP_017196337.1

64. Phosphatidylglycerol transport via ABC system (n-C14:1, periplasm)
   ATP [cytosol] + H2O [cytosol] + Phosphatidylglycerol (ditetradec-7-enoyl, n-C14:1) [cytosol] → ADP [cytosol] + H+ [cytosol] + Phosphate [cytosol] + Phosphatidylglycerol (ditetradec-7-enoyl, n-C14:1) [periplasm]
   Genes: WP_006590006.1 or WP_017196337.1

65. Phosphatidylglycerol transport via ABC system (n-C16:0, periplasm)
   ATP [cytosol] + H2O [cytosol] + Phosphatidylglycerol (dihexadecanoyl, n-C16:0) [cytosol] → ADP [cytosol] + H+ [cytosol] + Phosphate [cytosol] + Phosphatidylglycerol (dihexadecanoyl, n-C16:0) [periplasm]
   Genes: WP_006590006.1 or WP_017196337.1

66. Phosphatidylglycerol transport via ABC system (n-C16:1, periplasm)
   ATP [cytosol] + H2O [cytosol] + Phosphatidylglycerol (dihexadec-9-enoyl, n-C16:1) [cytosol] → ADP [cytosol] + H+ [cytosol] + Phosphate [cytosol] + Phosphatidylglycerol (dihexadec-9-enoyl, n-C16:1) [periplasm]
   Genes: WP_006590006.1 or WP_017196337.1

67. Phosphatidylglycerol transport via ABC system (n-C18:0, periplasm)
   ATP [cytosol] + H2O [cytosol] + Phosphatidylglycerol (dioctadecanoyl, n-C18:0) [cytosol] → ADP [cytosol] + H+ [cytosol] + Phosphate [cytosol] + Phosphatidylglycerol (dioctadecanoyl, n-C18:0) [periplasm]
   Genes: WP_006590006.1 or WP_017196337.1

68. Phosphatidylglycerol transport via ABC system (n-C18:1, periplasm)
   ATP [cytosol] + H2O [cytosol] + Phosphatidylglycerol (dioctadec-11-enoyl, n-C18:1) [cytosol] → ADP [cytosol] + H+ [cytosol] + Phosphate [cytosol] + Phosphatidylglycerol (dioctadec-11-enoyl, n-C18:1) [periplasm]
   Genes: WP_006590006.1 or WP_017196337.1

69. Phosphatidylglycerophosphate transport via ABC system (n-C12:0, periplasm)
   ATP [cytosol] + H2O [cytosol] + Phosphatidylglycerophosphate (didodecanoyl, n-C12:0) [cytosol] → ADP [cytosol] + H+ [cytosol] + Phosphate [cytosol] + Phosphatidylglycerophosphate (didodecanoyl, n-C12:0) [periplasm]
   Genes: WP_006590006.1 or WP_017196337.1

70. Phosphatidylglycerophosphate transport via ABC system (n-C14:0, periplasm)
   ATP [cytosol] + H2O [cytosol] + Phosphatidylglycerophosphate (ditetradecanoyl, n-C14:0) [cytosol] → ADP [cytosol] + H+ [cytosol] + Phosphate [cytosol] + Phosphatidylglycerophosphate (ditetradecanoyl, n-C14:0) [periplasm]
   Genes: WP_006590006.1 or WP_017196337.1

71. Phosphatidylglycerophosphate transport via ABC system (n-C14:1, periplasm)
   ATP [cytosol] + H2O [cytosol] + Phosphatidylglycerophosphate (ditetradec-7-enoyl, n-C14:1) [cytosol] → ADP [cytosol] + H+ [cytosol] + Phosphate [cytosol] + Phosphatidylglycerophosphate (ditetradec-7-enoyl, n-C14:1) [periplasm]
   Genes: WP_006590006.1 or WP_017196337.1

72. Phosphatidylglycerophosphate transport via ABC system (n-C16:0, periplasm)
   ATP [cytosol] + H2O [cytosol] + Phosphatidylglycerophosphate (dihexadecanoyl, n-C16:0) [cytosol] → ADP [cytosol] + H+ [cytosol] + Phosphate [cytosol] + Phosphatidylglycerophosphate (dihexadecanoyl, n-C16:0) [periplasm]
   Genes: WP_006590006.1 or WP_017196337.1

73. Phosphatidylglycerophosphate transport via ABC system (n-C16:1, periplasm)
   ATP [cytosol] + H2O [cytosol] + Phosphatidylglycerophosphate (dihexadec-9-enoyl, n-C16:1) [cytosol] → ADP [cytosol] + H+ [cytosol] + Phosphate [cytosol] + Phosphatidylglycerophosphate (dihexadec-9-enoyl, n-C16:1) [periplasm]
   Genes: WP_006590006.1 or WP_017196337.1

74. Phosphatidylglycerophosphate transport via ABC system (n-C18:0, periplasm)
   ATP [cytosol] + H2O [cytosol] + Phosphatidylglycerophosphate (dioctadecanoyl, n-C18:0) [cytosol] → ADP [cytosol] + H+ [cytosol] + Phosphate [cytosol] + Phosphatidylglycerophosphate (dioctadecanoyl, n-C18:0) [periplasm]
   Genes: WP_006590006.1 or WP_017196337.1

75. Phosphatidylglycerophosphate transport via ABC system (n-C18:1, periplasm)
   ATP [cytosol] + H2O [cytosol] + Phosphatidylglycerophosphate (dioctadec-11-enoyl, n-C18:1) [cytosol] → ADP [cytosol] + H+ [cytosol] + Phosphate [cytosol] + Phosphatidylglycerophosphate (dioctadec-11-enoyl, n-C18:1) [periplasm]
   Genes: WP_006590006.1 or WP_017196337.1

76. L-phenylalanine reversible transport via proton symport (periplasm)
   H+ [periplasm] + L-Phenylalanine [periplasm] ⇌ H+ [cytosol] + L-Phenylalanine [cytosol]
   Genes: WP_006589139.1

77. Phosphate transport in via three Na+ symporter (periplasm)
   3 Sodium [periplasm] + Phosphate [periplasm] → 3 Sodium [cytosol] + Phosphate [cytosol]
   Genes: WP_006590209.1

78. H+/Propionate symporter (periplasm)
   H+ [periplasm] + Propionate (n-C3:0) [periplasm] → H+ [cytosol] + Propionate (n-C3:0) [cytosol]

79. L-proline reversible transport via proton symport (periplasm)
   H+ [periplasm] + L-Proline [periplasm] ⇌ H+ [cytosol] + L-Proline [cytosol]
   Genes: WP_006589420.1

80. Pyruvate reversible transport via proton symport (periplasm)
   H+ [periplasm] + Pyruvate [periplasm] ⇌ H+ [cytosol] + Pyruvate [cytosol]

81. Shikimate transport in via proton symport (periplasm)
   H+ [periplasm] + Shikimate [periplasm] → H+ [cytosol] + Shikimate [cytosol]
   Genes: WP_006589302.1

82. Toluene transport via diffusion
   Toluene [periplasm] ⇌ Toluene [cytosol]

83. L-tryptophan reversible transport via proton symport (periplasm)
   H+ [periplasm] + L-Tryptophan [periplasm] ⇌ H+ [cytosol] + L-Tryptophan [cytosol]
   Genes: WP_006589139.1

84. L-tyrosine reversible transport via proton symport (periplasm)
   H+ [periplasm] + L-Tyrosine [periplasm] ⇌ H+ [cytosol] + L-Tyrosine [cytosol]
   Genes: WP_006589139.1

85. L-valine reversible transport via proton symport (periplasm)
   H+ [periplasm] + L-Valine [periplasm] ⇌ H+ [cytosol] + L-Valine [cytosol]

86. L-arabinose transport via proton symport (periplasm)
   L-Arabinose [periplasm] + H+ [periplasm] ⇌ L-Arabinose [cytosol] + H+ [cytosol]

87. L-arabinose transport via proton antiport (periplasm)
   L-Arabinose [cytosol] + H+ [periplasm] → H+ [cytosol] + L-Arabinose [periplasm]
   Genes: WP_081495268.1

88. Indole transport via proton symport, irreversible (periplasm)
   H+ [cytosol] + Indole [cytosol] → H+ [periplasm] + Indole [periplasm]
   Genes: WP_006589866.1 or WP_006590087.1 or (WP_006589866.1 and WP_017196178.1) or (WP_006589866.1 and WP_017196178.1 and WP_035451638.1)

89. Indole transport via proton symport, reversible (periplasm)
   H+ [periplasm] + Indole [periplasm] ⇌ H+ [cytosol] + Indole [cytosol]

90. Lactose transport via proton aniport (periplasm)
   Lactose [cytosol] + H+ [periplasm] → H+ [cytosol] + Lactose [periplasm]
   Genes: WP_081495268.1

91. Lactose transport via proton symport (periplasm)
   H+ [periplasm] + Lactose [periplasm] ⇌ H+ [cytosol] + Lactose [cytosol]

92. Melibiose transport in via symport (periplasm)
   H+ [periplasm] + Melibiose [periplasm] → H+ [cytosol] + Melibiose [cytosol]

93. Melibiose transport in via antiport (periplasm)
   Melibiose [cytosol] + H+ [periplasm] → H+ [cytosol] + Melibiose [periplasm]
   Genes: WP_081495268.1

Subsystem: Transport, Inner Membrane